Dimethylallyl diphosphate biosynthesis in Nitrolancea hollandica Lb

Class: Isoprenoid biosynthesis. Proteins placed by automatic annotation (unreviewed entries).

Sub-pathway: dimethylallyl diphosphate from (2E)-4-hydroxy-3-methylbutenyl diphosphate
Step 1 of 1: 4-hydroxy-3-methylbut-2-enyl diphosphate reductase (EC 1.17.7.4). Genes: ispH (NITHO_160010, I4EDU1)
  dimethylallyl diphosphate + 2 oxidized [2Fe-2S]-[ferredoxin] + H2O = (2E)-4-hydroxy-3-methylbut-2-enyl diphosphate + 2 reduced [2Fe-2S]-[ferredoxin] + 2 H(+) [RHEA:24825]
  isopentenyl diphosphate + 2 oxidized [2Fe-2S]-[ferredoxin] + H2O = (2E)-4-hydroxy-3-methylbut-2-enyl diphosphate + 2 reduced [2Fe-2S]-[ferredoxin] + 2 H(+) [RHEA:24488]
